Peptidoglycan biosynthesis - Paraburkholderia phenoliruptrix
KEGG pathway bpx00550
Organism: Paraburkholderia phenoliruptrix (Prokaryotes > Bacteria > Betaproteobacteria > Paraburkholderia)
Genes are placed on KEGG's reference pathway by orthology. The organism may not use every step.
Class: Metabolism > Glycan biosynthesis and metabolism

Peptidoglycan is a macromolecule made of long aminosugar strands cross-linked by short peptides. It forms the cell wall in bacteria surrounding the cytoplasmic membrane. The glycan strands are typically comprised of repeating N-acetylglucosamine (GlcNAc) and N-acetylmuramic acid (MurNAc) disaccharides. Each MurNAc is linked to a peptide of three to five amino acid residues. Disaccharide subunits are first assembled on the cytoplasmic side of the bacterial membrane on a polyisoprenoid anchor (lipid I and II). Polymerization of disaccharide subunits by transglycosylases and cross-linking of glycan strands by transpeptidases occur on the other side of the membrane. Bacterial cell wall biosynthesis inhibitors form a major class of antibiotics.

## Reactions
* UDP-N-acetyl-alpha-D-glucosamine => UDP-N-acetyl-3-(1-carboxyvinyl)-D-glucosamine. Phosphoenolpyruvate + UDP-N-acetyl-alpha-D-glucosamine <=> UDP-N-acetyl-3-(1-carboxyvinyl)-D-glucosamine + Orthophosphate (R00660, EC 2.5.1.7). Catalysed by UDP-N-acetylglucosamine 1-carboxyvinyltransferase: BUPH_06291.
* UDP-N-acetyl-3-(1-carboxyvinyl)-D-glucosamine => UDP-N-acetylmuramate. UDP-N-acetylmuramate + NAD+ <=> UDP-N-acetyl-3-(1-carboxyvinyl)-D-glucosamine + NADH + H+ (R03191, EC 1.3.1.98). Catalysed by UDP-N-acetylmuramate dehydrogenase: BUPH_03385.
* UDP-N-acetylmuramate => UDP-N-acetylmuramoyl-L-alanine. ATP + UDP-N-acetylmuramate + L-Alanine <=> ADP + Orthophosphate + UDP-N-acetylmuramoyl-L-alanine (R03193, EC 6.3.2.8). Catalysed by UDP-N-acetylmuramate--alanine ligase: BUPH_03636.
* UDP-N-acetylmuramoyl-L-alanine => UDP-N-acetylmuramoyl-L-alanyl-D-glutamate. ATP + UDP-N-acetylmuramoyl-L-alanine + D-Glutamate <=> ADP + Orthophosphate + UDP-N-acetylmuramoyl-L-alanyl-D-glutamate (R02783, EC 6.3.2.9). Catalysed by UDP-N-acetylmuramoylalanine--D-glutamate ligase: BUPH_03639.
* UDP-N-acetylmuramoyl-L-alanyl-gamma-D-glutamyl-L-lysine + D-Alanyl-D-alanine => UDPMurNAc(oyl-L-Ala-D-gamma-Glu-L-Lys-D-Ala-D-Ala). ATP + UDP-N-acetylmuramoyl-L-alanyl-gamma-D-glutamyl-L-lysine + D-Alanyl-D-alanine <=> ADP + Orthophosphate + UDPMurNAc(oyl-L-Ala-D-gamma-Glu-L-Lys-D-Ala-D-Ala) (R04573, EC 6.3.2.10). Catalysed by UDP-N-acetylmuramoyl-tripeptide--D-alanyl-D-alanine ligase: BUPH_03641.
* UDPMurNAc(oyl-L-Ala-D-gamma-Glu-L-Lys-D-Ala-D-Ala) + di-trans,poly-cis-Undecaprenyl phosphate => MurAc(oyl-L-Ala-D-gamma-Glu-L-Lys-D-Ala-D-Ala)-diphospho-undecaprenol. UDPMurNAc(oyl-L-Ala-D-gamma-Glu-L-Lys-D-Ala-D-Ala) + di-trans,poly-cis-Undecaprenyl phosphate <=> UMP + MurAc(oyl-L-Ala-D-gamma-Glu-L-Lys-D-Ala-D-Ala)-diphospho-undecaprenol (R05629, EC 2.7.8.13). Catalysed by phospho-N-acetylmuramoyl-pentapeptide-transferase: BUPH_03640.
* MurAc(oyl-L-Ala-D-gamma-Glu-L-Lys-D-Ala-D-Ala)-diphospho-undecaprenol => Undecaprenyl-diphospho-N-acetylmuramoyl-(N-acetylglucosamine)-L-alanyl-gamma-D-glutamyl-L-lysyl-D-alanyl-D-alanine. MurAc(oyl-L-Ala-D-gamma-Glu-L-Lys-D-Ala-D-Ala)-diphospho-undecaprenol + UDP-N-acetyl-alpha-D-glucosamine <=> Undecaprenyl-diphospho-N-acetylmuramoyl-(N-acetylglucosamine)-L-alanyl-gamma-D-glutamyl-L-lysyl-D-alanyl-D-alanine + UDP (R05662, EC 2.4.1.227). Catalysed by UDP-N-acetylglucosamine--N-acetylmuramyl-(pentapeptide) pyrophosphoryl-undecaprenol N-acetylglucosamine transferase: murG (BUPH_03637).
* UDP-N-acetylmuramoyl-L-alanyl-D-glutamate => UDP-N-acetylmuramoyl-L-alanyl-gamma-D-glutamyl-meso-2,6-diaminopimelate. ATP + UDP-N-acetylmuramoyl-L-alanyl-D-glutamate + meso-2,6-Diaminoheptanedioate <=> ADP + Orthophosphate + UDP-N-acetylmuramoyl-L-alanyl-gamma-D-glutamyl-meso-2,6-diaminopimelate (R02788, EC 6.3.2.13). Catalysed by UDP-N-acetylmuramoyl-L-alanyl-D-glutamate--2,6-diaminopimelate ligase: BUPH_03642.
* UDP-N-acetylmuramoyl-L-alanyl-gamma-D-glutamyl-meso-2,6-diaminopimelate + D-Alanyl-D-alanine => UDP-N-acetylmuramoyl-L-alanyl-D-glutamyl-6-carboxy-L-lysyl-D-alanyl-D-alanine. ATP + UDP-N-acetylmuramoyl-L-alanyl-gamma-D-glutamyl-meso-2,6-diaminopimelate + D-Alanyl-D-alanine <=> ADP + Orthophosphate + UDP-N-acetylmuramoyl-L-alanyl-D-glutamyl-6-carboxy-L-lysyl-D-alanyl-D-alanine (R04617, EC 6.3.2.10). Catalysed by UDP-N-acetylmuramoyl-tripeptide--D-alanyl-D-alanine ligase: BUPH_03641.
* UDP-N-acetylmuramoyl-L-alanyl-D-glutamyl-6-carboxy-L-lysyl-D-alanyl-D-alanine + di-trans,poly-cis-Undecaprenyl phosphate => Undecaprenyl-diphospho-N-acetylmuramoyl-L-alanyl-D-glutamyl-meso-2,6-diaminopimeloyl-D-alanyl-D-alanine. UDP-N-acetylmuramoyl-L-alanyl-D-glutamyl-6-carboxy-L-lysyl-D-alanyl-D-alanine + di-trans,poly-cis-Undecaprenyl phosphate <=> UMP + Undecaprenyl-diphospho-N-acetylmuramoyl-L-alanyl-D-glutamyl-meso-2,6-diaminopimeloyl-D-alanyl-D-alanine (R05630, EC 2.7.8.13). Catalysed by phospho-N-acetylmuramoyl-pentapeptide-transferase: BUPH_03640.
* Undecaprenyl-diphospho-N-acetylmuramoyl-L-alanyl-D-glutamyl-meso-2,6-diaminopimeloyl-D-alanyl-D-alanine => Undecaprenyl-diphospho-N-acetylmuramoyl-(N-acetylglucosamine)-L-alanyl-D-glutamyl-meso-2,6-diaminopimeloyl-D-alanyl-D-alanine. Undecaprenyl-diphospho-N-acetylmuramoyl-L-alanyl-D-glutamyl-meso-2,6-diaminopimeloyl-D-alanyl-D-alanine + UDP-N-acetyl-alpha-D-glucosamine <=> Undecaprenyl-diphospho-N-acetylmuramoyl-(N-acetylglucosamine)-L-alanyl-D-glutamyl-meso-2,6-diaminopimeloyl-D-alanyl-D-alanine + UDP (R05032, EC 2.4.1.227). Catalysed by UDP-N-acetylglucosamine--N-acetylmuramyl-(pentapeptide) pyrophosphoryl-undecaprenol N-acetylglucosamine transferase: murG.
* UDP-N-acetyl-3-(1-carboxyvinyl)-D-glucosamine => UDP-N-acetylmuramate. UDP-N-acetylmuramate + NADP+ <=> UDP-N-acetyl-3-(1-carboxyvinyl)-D-glucosamine + NADPH + H+ (R03192, EC 1.3.1.98). Catalysed by UDP-N-acetylmuramate dehydrogenase: BUPH_03385.
* D-Alanine <=> D-Alanyl-D-alanine. ATP + 2 D-Alanine <=> ADP + Orthophosphate + D-Alanyl-D-alanine (R01150, EC 6.3.2.4). Catalysed by D-alanine-D-alanine ligase: BUPH_03635.
* trans,trans-Farnesyl diphosphate => di-trans,poly-cis-Undecaprenyl diphosphate. trans,trans-Farnesyl diphosphate + 8 Isopentenyl diphosphate <=> di-trans,poly-cis-Undecaprenyl diphosphate + 8 Diphosphate (R06447, EC 2.5.1.31). Catalysed by undecaprenyl diphosphate synthase: BUPH_02730.
* di-trans,poly-cis-Undecaprenyl diphosphate => di-trans,poly-cis-Undecaprenyl phosphate. di-trans,poly-cis-Undecaprenyl diphosphate + H2O <=> di-trans,poly-cis-Undecaprenyl phosphate + Orthophosphate (R05627, EC 3.6.1.27). Catalysed by undecaprenyl-diphosphatase: BUPH_03056, BUPH_06797; undecaprenyl-diphosphatase: BUPH_05363.

## Other genes on the map
* BUPH_03585: monofunctional biosynthetic peptidoglycan transglucosyllase [K03814; EC 2.4.99.28]
* BUPH_02002: penicillin-binding protein 1A [K05366; EC 2.4.99.28, 3.4.16.4]
* BUPH_06332: penicillin-binding protein 1A [K05366; EC 2.4.99.28, 3.4.16.4]
* BUPH_02141: penicillin-binding protein 1A [K05366; EC 2.4.99.28, 3.4.16.4]
* BUPH_03970: penicillin-binding protein 2 [K05515; EC 3.4.16.4]
* BUPH_03643: cell division protein FtsI [K03587; EC 3.4.16.4]
* BUPH_00582: hypothetical protein [K03587; EC 3.4.16.4]
* BUPH_05880: cell division protein FtsI [K03587; EC 3.4.16.4]
* BUPH_04124: D-alanyl-D-alanine carboxypeptidase (penicillin-binding protein 5/6) [K07258; EC 3.4.16.4]
* BUPH_03443: D-alanyl-D-alanine carboxypeptidase [K07259; EC 3.4.16.4, 3.4.21.-]
